L-tryptophan degradation via kynurenine pathway in Litoreibacter albidus

Class: Amino-acid degradation. Proteins placed by automatic annotation (unreviewed entries).

Sub-pathway: L-kynurenine from L-tryptophan
Step 1 of 2: tryptophan 2,3-dioxygenase (EC 1.13.11.11). Genes: kynA (SAMN04488001_0482, A0A1H2RES2)
  L-tryptophan + O2 = N-formyl-L-kynurenine [RHEA:24536]
